# Motor proteins - Plasmodium falciparum 3D7
KEGG pathway pfa04814
Organism: Plasmodium falciparum 3D7 (Eukaryotes > Protists > Alveolates > Apicomplexans)
Genes are placed on KEGG's reference pathway by orthology. The organism may not use every step.
Class: Cellular Processes > Cell motility

[Genes]
PF3D7_0729900: dynein heavy chain, putative [K10413]
PF3D7_1020300: cytoplasmic dynein intermediate chain, putative [K10415]
PF3D7_0906400: dynein intermediate light chain, putative [K10416]
PF3D7_1213600: dynein light chain 1, putative [K10418]
PF3D7_0729800: dynein light chain, putative [K10418]
PF3D7_1020100: flagellar outer arm dynein-associated protein, putative [K10419]
PF3D7_0927500: dynein light chain, putative [K10420]
PF3D7_0523500: dynein light chain Tctex-type, putative [K10420]
PF3D7_1023100: dynein heavy chain, putative [K10408]
PF3D7_1122900: dynein heavy chain, putative [K10408]
PF3D7_0905300: dynein heavy chain, putative [K10408]
PF3D7_0922000: dynein intermediate chain, putative [K10409]
PF3D7_1426300: dynein intermediate chain, putative [K11143]
PF3D7_1037800: dynein intermediate chain, putative [K24722]
PF3D7_1420800: dynein light chain, putative [K10410]
PF3D7_0822500: dynein light chain 1 [K10411]
PF3D7_0204400: dynein light chain, putative [K10412]
PF3D7_0723500: dynactin subunit 5, putative [K10427]
PF3D7_0103800: actin-related protein [K16575]
PF3D7_0528500: F-actin-capping protein subunit alpha, putative [K10364]
PF3D7_0517600: F-actin-capping protein subunit beta, putative [K10365]
PF3D7_0422300: alpha tubulin 2 [K07374]
PF3D7_0903700: alpha tubulin 1 [K07374]
PF3D7_1008700: tubulin beta chain [K07375]
PF3D7_0803700: tubulin gamma chain [K10389]
PF3D7_1475700: tubulin epsilon chain, putative [K10391]
PF3D7_0111000: kinesin-8, putative [K26157]
PF3D7_1342600: myosin A [K10356]
PF3D7_1412500: actin II [K10355]
PF3D7_1246200: actin I [K10355]
